Aromatic Compound degradation in Kaistia adipata DSM 17808
Subsystem of EMBL GEMs Kaistia adipata DSM 17808, a genome-scale metabolic model of Kaistia adipata DSM 17808. It holds 5 reactions and 2 genes.
The model file names no subsystems; reactions are grouped by the subsystem or pathway that their identifiers have in BiGG, VMH, KEGG or MetaCyc, so a group may be only a fragment of its pathway.

1. Benzoylsuccinyl-CoA thiolase
   Coenzyme A + 4 H+ + O-Succinylbenzoyl-CoA <=> Succinyl-CoA + Benzoyl-CoA  (cytosol)

2. Succinyl:benzoate CoA transferase
   4 H+ + Succinyl-CoA + Benzoate <=> Succinate + Benzoyl-CoA  (cytosol)
   Genes: WP_051231477.1

3. Succinyl:4-hydroxybenzoate CoA transferase
   4-Hydroxybenzoate + Succinyl-CoA <=> Succinate + 4 hydroxybenoyl CoA  (cytosol)
   Genes: WP_051231477.1

4. Benzaldehyde dehydrogenase, EC 1.2.1.29
   H2O + Nicotinamide adenine dinucleotide + Benzaldehyde => 2 H+ + Nicotinamide adenine dinucleotide - reduced + Benzoate  (cytosol)
   Genes: WP_084640074.1

5. VNDH 2, EC 1.2.1.64
   H2O + Nicotinamide adenine dinucleotide + 4-Hydroxybenzaldehyde => 4-Hydroxybenzoate + 2 H+ + Nicotinamide adenine dinucleotide - reduced  (cytosol)
   Genes: WP_084640074.1